# nephrotic syndrome type 4

Organism: Mus musculus
Source: Rat Genome Database disease ontology annotations
Evidence codes: ISO sequence orthology

A familial nephrotic syndrome that has material basis in heterozygous mutation in the WT1 gene on chromosome 11p13.

Genes annotated directly (1):
- Wt1 (WT1 transcription factor): ISO from OMIM; ISO from ClinVar PMID:10094551

Identifier: DOID:0080383
Synonyms: NPHS4
Parent terms: is a autosomal dominant disease; is a familial nephrotic syndrome
